Pathway: Vancomycin resistance - Anabaena cylindrica
KEGG pathway acy01502
Organism: Anabaena cylindrica (Prokaryotes > Bacteria > Cyanobacteriota > Anabaena)
Projected from a reference pathway through KEGG orthologs, so not all of it need apply to this organism.
Class: Human Diseases > Drug resistance: antimicrobial

Genes:
* Anacy_0423: peptidase M15D vanX D-ala-D-ala dipeptidase [K08641; EC 3.4.13.22]
* Anacy_2243: D-alanine--D-alanine ligase [K01921; EC 6.3.2.4]
* Anacy_0520: alanine racemase [K01775; EC 5.1.1.1]
* Anacy_1953: UDP-N-acetylmuramoyl-tripeptide--D-alanyl-D-alanine ligase [K01929; EC 6.3.2.10]
* Anacy_1582: Phospho-N-acetylmuramoyl-pentapeptide-transferase [K01000; EC 2.7.8.13]
* Anacy_3725: UDP-N-acetylglucosamine--N-acetylmuramyl-(pentapeptide) pyrophosphoryl-undecaprenol N-acetylglucosamine transferase [K02563; EC 2.4.1.227]
* Anacy_3182: D-Ala-D-Ala carboxypeptidase [K07260; EC 3.4.17.14]
